Clusters of the STRING functional association network
Organism: Schizosaccharomyces japonicus yFS275

Snf7, and MIT domain superfamily: SJAG_00416, SJAG_05207, SJAG_00900, SJAG_01242, SJAG_05303, SJAG_03783, SJAG_03892, SJAG_04047, SJAG_04489, SJAG_04643
ESCRT III complex: SJAG_00416, SJAG_05207, SJAG_01242, SJAG_03783, SJAG_04489
Multivesicular body, and MIT domain superfamily: SJAG_00900, SJAG_05303, SJAG_03892, SJAG_04047, SJAG_04643
Protein K63-linked ubiquitination, and Rad18, zinc finger UBZ4-type: SJAG_00208, SJAG_00293, SJAG_00819, SJAG_02918, SJAG_02521
Dsc E3 ubiquitin ligase complex: SJAG_01657, SJAG_02703, SJAG_03741, SJAG_03302, SJAG_04151
Mixed, incl. Peptidyl-lysine monomethylation, and Lysine methyltransferase: SJAG_00508, SJAG_00753, SJAG_01079, EFM7, SJAG_01481, SJAG_01482, SJAG_01536, SJAG_01193, SJAG_02692, SJAG_02868, SJAG_02309, SJAG_02333, SJAG_03087, SJAG_03228, SJAG_03399, SJAG_03840, EFM4
Mixed, incl. Lysine methyltransferase, and Methyltransferase domain: SJAG_00508, SJAG_01079, EFM7, SJAG_01536, SJAG_02868, SJAG_02309, SJAG_02333, SJAG_03399, SJAG_03840, EFM4
Lysine methyltransferase, and Methyltransferase small domain: EFM7, SJAG_01536, SJAG_02868, SJAG_03840, EFM4
Peptidyl-lysine monomethylation, and Lys48-specific deubiquitinase activity: SJAG_00753, SJAG_01481, SJAG_01482, SJAG_01193, SJAG_02692, SJAG_03228
Mixed, incl. Carbohydrate derivative transmembrane transporter activity, and Mannosyltransferase activity: SJAG_00057, SJAG_00276, SJAG_00310, SJAG_00339, SJAG_00406, SJAG_00434, SJAG_00451, SJAG_00598, SJAG_00785, SJAG_00791, SJAG_01011, SJAG_01021, SJAG_01048, SJAG_00183, SJAG_01426, SJAG_01516, SJAG_01842, SJAG_01860, SJAG_01960, SJAG_01963, SJAG_02068, SJAG_01177, SJAG_01258, SJAG_01264, SJAG_02612, SJAG_02168, SJAG_02200, SJAG_02237, SJAG_02251, SJAG_02503, SJAG_02519, SJAG_03748, SJAG_03763, SJAG_05289, SJAG_03953, SJAG_03960, SJAG_04162, SJAG_04198, SJAG_04327, SJAG_04406, SJAG_04462, SJAG_04697, SJAG_04851, SJAG_04878, SJAG_04906, SJAG_04920
Mixed, incl. Glycosyl transferase, family 15, and Activation of GTPase activity: SJAG_00057, SJAG_00310, SJAG_00406, SJAG_00451, SJAG_00598, SJAG_00785, SJAG_00791, SJAG_01011, SJAG_01021, SJAG_01048, SJAG_01516, SJAG_02068, SJAG_01258, SJAG_01264, SJAG_02612, SJAG_02168, SJAG_02251, SJAG_02503, SJAG_02519, SJAG_03748, SJAG_03763, SJAG_05289, SJAG_03953, SJAG_03960, SJAG_04198, SJAG_04327, SJAG_04462, SJAG_04851, SJAG_04906, SJAG_04920
Mixed, incl. Glycosyl transferase, family 15, and WLM domain: SJAG_00310, SJAG_00406, SJAG_00451, SJAG_00598, SJAG_00785, SJAG_00791, SJAG_01011, SJAG_01021, SJAG_01048, SJAG_01516, SJAG_02068, SJAG_01258, SJAG_01264, SJAG_02612, SJAG_02251, SJAG_02503, SJAG_02519, SJAG_03748, SJAG_03763, SJAG_05289, SJAG_04198, SJAG_04327, SJAG_04462, SJAG_04851, SJAG_04906
Mixed, incl. Glycosyl transferase, family 15, and Mannan endo-1,6-alpha-mannosidase: SJAG_00310, SJAG_00598, SJAG_00785, SJAG_00791, SJAG_01011, SJAG_01021, SJAG_01048, SJAG_02068, SJAG_01258, SJAG_01264, SJAG_02612, SJAG_02519, SJAG_03748, SJAG_03763, SJAG_05289, SJAG_04327, SJAG_04462, SJAG_04851, SJAG_04906
Mixed, incl. Mannan endo-1,6-alpha-mannosidase, and TBC/RABGAPs: SJAG_00310, SJAG_01011, SJAG_01048, SJAG_02068, SJAG_01258, SJAG_02612, SJAG_03763, SJAG_05289, SJAG_04327, SJAG_04851
Mixed, incl. TB2/DP1, HVA22 family, and Sterol esterase activity: SJAG_01011, SJAG_02068, SJAG_02612, SJAG_05289, SJAG_04851
Glycosyl transferase, family 15: SJAG_00598, SJAG_00785, SJAG_01021, SJAG_01264, SJAG_04906
WLM domain, and Golgi vesicle budding: SJAG_00406, SJAG_00451, SJAG_01516, SJAG_02503, SJAG_04198
Carbohydrate import across plasma membrane, and trans-Golgi network membrane: SJAG_00057, SJAG_02168, SJAG_03953, SJAG_03960, SJAG_04920
SUMO is transferred from E1 to E2 (UBE2I, UBC9): SJAG_00604, SJAG_00727, SJAG_00177, SJAG_02082, SJAG_03843, SJAG_05032
Nucleotide-sugar transmembrane transport, and Polysaccharide biosynthetic process: SJAG_00276, SJAG_00339, SJAG_00434, SJAG_00183, SJAG_01426, SJAG_01842, SJAG_01860, SJAG_01960, SJAG_01963, SJAG_01177, SJAG_02200, SJAG_02237, SJAG_04162, SJAG_04406, SJAG_04697, SJAG_04878
Nucleotide-sugar transmembrane transport, and PGAP5/Cdc1/Ted1: SJAG_00276, SJAG_00339, SJAG_00434, SJAG_01426, SJAG_01860, SJAG_01960, SJAG_01177, SJAG_04162, SJAG_04406, SJAG_04697
Nucleotide-sugar transmembrane transporter activity: SJAG_00434, SJAG_01960, SJAG_01177, SJAG_04162, SJAG_04697
Mixed, incl. Endoribonuclease complex, and Wybutosine metabolic process: SJAG_00435, SJAG_00499, SJAG_00754, SJAG_00956, SJAG_01041, SJAG_01623, SJAG_01145, SJAG_01260, SJAG_01261, SJAG_05228, SJAG_02547, SJAG_02553, TSR3, SJAG_03234, SJAG_03796, SJAG_03951, SJAG_03952, SJAG_04233, SJAG_04265, SJAG_04380, SJAG_05334, SJAG_04582, SJAG_04735, SJAG_04907, SJAG_04916, SJAG_04993, SJAG_06613
Ribonuclease MRP complex, and MatE: SJAG_01623, SJAG_01145, SJAG_02547, SJAG_02553, SJAG_03234, SJAG_03796, SJAG_03951, SJAG_03952, SJAG_04582, SJAG_04916, SJAG_04993, SJAG_06613
Ribonuclease MRP complex: SJAG_01623, SJAG_03796, SJAG_03952, SJAG_04582, SJAG_04916
Mixed, incl. Wybutosine metabolic process, and tRNA C3-cytosine methylation: SJAG_00435, SJAG_00499, SJAG_01041, SJAG_01261, SJAG_05228, TSR3, SJAG_04233, SJAG_04265, SJAG_04380, SJAG_05334, SJAG_04735
Mixed, incl. tRNA C3-cytosine methylation, and Adenosine deaminase activity: SJAG_00435, SJAG_00499, SJAG_01041, TSR3, SJAG_04233, SJAG_04380
Wybutosine metabolic process: SJAG_01261, SJAG_05228, SJAG_04265, SJAG_05334, SJAG_04735
Mixed, incl. GID complex, and Endoplasmic reticulum tubular network organization: SJAG_00525, SJAG_00553, SJAG_00767, SJAG_00173, SJAG_01407, SJAG_01409, SJAG_01460, SJAG_01472, SJAG_01527, SJAG_01586, SJAG_01637, SJAG_01642, SJAG_01678, SJAG_01848, SJAG_01886, SJAG_02003, SJAG_01180, sey1, SJAG_02117, SJAG_03385, SJAG_03577, SJAG_03650, SJAG_03670, SJAG_03795, SJAG_03812, SJAG_04309, SJAG_04506, SJAG_05013
Mixed, incl. Endoplasmic reticulum tubular network organization, and Yip1 domain: SJAG_00525, SJAG_00553, SJAG_00767, SJAG_01409, SJAG_01460, SJAG_01642, SJAG_01848, SJAG_01180, sey1, SJAG_03670, SJAG_03795, SJAG_03812, SJAG_05013
Mixed, incl. Yip1 domain, and Protein secretion: SJAG_00525, SJAG_00553, SJAG_00767, SJAG_01409, SJAG_01642, SJAG_03670, SJAG_05013
Endoplasmic reticulum tubular network organization: SJAG_01460, SJAG_01848, sey1, SJAG_03795, SJAG_03812
Mixed, incl. GID complex, and Mitochondrial carrier protein Mtm1-like: SJAG_00173, SJAG_01472, SJAG_01527, SJAG_01586, SJAG_01637, SJAG_01678, SJAG_01886, SJAG_02003, SJAG_02117, SJAG_03385, SJAG_03577, SJAG_03650, SJAG_04309, SJAG_04506
GID complex: SJAG_01472, SJAG_01637, SJAG_01678, SJAG_01886, SJAG_03385, SJAG_04309
Mixed, incl. Myo-inositol transport, and SPRY domain: SJAG_00173, SJAG_01527, SJAG_01586, SJAG_02117, SJAG_04506
Mixed, incl. Programmed cell death protein 2, C-terminal, and Nitrogen metabolism: SJAG_01621, SJAG_05243, SJAG_01284, SJAG_02603, SJAG_02911, SJAG_02461, SJAG_02470, SJAG_03857, SJAG_04602, SJAG_06611
TLDc domain, and Nitrogen metabolism: SJAG_01621, SJAG_05243, SJAG_02461, SJAG_02470, SJAG_06611
Mostly uncharacterized, incl. RhoGEF domain, and Saf4/Yju2 protein: SJAG_00973, SJAG_00998, SJAG_01506, SJAG_05254, SJAG_02317, SJAG_03394, SJAG_03421, SJAG_03427, SJAG_03600, SJAG_04251, SJAG_04450, SJAG_04659, SJAG_05004
Mixed, incl. RhoGEF domain, and Uncharacterised protein (DUF2406): SJAG_01506, SJAG_05254, SJAG_03600, SJAG_04251, SJAG_04450, SJAG_04659, SJAG_05004
Mixed, incl. Saf4/Yju2 protein, and DNA replication termination: SJAG_00973, SJAG_00998, SJAG_02317, SJAG_03394, SJAG_03421, SJAG_03427
